GABAergic synapse - Muntiacus reevesi (Reeves' muntjac)
KEGG pathway mree04727
Organism: Muntiacus reevesi (Reeves' muntjac) (Eukaryotes > Animals > Mammals > Artiodactyla)
Projected from a reference pathway through KEGG orthologs, so not all of it need apply to this organism.
Class: Organismal Systems > Nervous system

Gamma aminobutyric acid (GABA) is the most abundant inhibitory neurotransmitter in the mammalian central nervous system (CNS). When released in the synaptic cleft, GABA binds to three major classes of receptors: GABAA, GABAB, and GABAC receptors. GABAA and GABAC receptors are ionotropic and mediate fast GABA responses by triggering chloride channel openings, while GABAB receptors are metabotropic and mediate slower GABA responses by activating G-proteins and influencing second messenger systems. GABAA receptors, the major sites for fast inhibitory neurotransmission in the CNS, are regulated by phosphorylation mechanisms, affecting both their functional properties and their cell surface mobility and trafficking. GABA release by the presynaptic terminal is negatively regulated by GABAB autoreceptors, and is cleared from the extracellular space by GABA transporters (GATs) located either on the presynaptic terminal or neighboring glial cells.

Interactions and regulation (reference wiring, genes placed by orthology):
  Key: -> activation, -| inhibition, => induced expression, =| repressed expression, --- binding, -+- dissociation, ..> indirect effect, -/- lost interaction, ... state change.
  GABRA5 group (GABRA5, GABRA4, GABRA2, GABRA3, GABRA6, GABRA1, GABRB3, GABRB1, GABRB2, GABRD, GABRE, GABRG3, GABRG1, GABRG2, GABRP, GABRQ) --- PLCL1
  GABRA5 group --- HAP1
  GABARAP/GABARAPL2/GABARAPL1 --- GABRA5 group
  GABRA5 group --- NSF
  4-Aminobutanoate -> GABBR2/GABBR1; GABRA5 group; GABRR2/GABRR1/GABRR3
  GABBR2/GABBR1 -> GNAI3 group (GNAI3, GNAI2, GNAI1, GNAO1, GNB1, GNB2, GNB3, GNB4, GNB5, GNG2, GNG3, GNG4, GNG5, GNG7, GNG8, GNG10, GNG11, GNG12, GNG14, GNG13, GNGT1, GNGT2)
  GNAI3 group -| ADCY1 group (ADCY1, ADCY2, ADCY3, ADCY4, ADCY5, ADCY6, ADCY7, ADCY8, ADCY9); CACNA1A/CACNA1B
  ADCY1 group -> 3',5'-Cyclic AMP
  3',5'-Cyclic AMP -> PRKACB/PRKACA
  GABRA5 group --- GPHN
  GNAI3 group -> KCNJ6
  GNAI3 group -| CACNA1A group (CACNA1A, CACNA1B, CACNA1C, CACNA1D, CACNA1F, CACNA1S)

Genes:
  GLS (136165052): glutaminase [K01425; EC 3.5.1.2]
  GLS2 (136167324): glutaminase [K01425; EC 3.5.1.2]
  GAD2 (136157804): glutamate decarboxylase [K01580; EC 4.1.1.15]
  GAD1 (136163470): glutamate decarboxylase [K01580; EC 4.1.1.15]
  136167407: glutamate decarboxylase [K01580; EC 4.1.1.15]
  GLUL (136168548): (RefSeq) glutamine synthetase [K01915; EC 6.3.1.2]
  PRKCA (136150080): classical protein kinase C alpha type [K02677; EC 2.7.11.13]
  CACNA1A (136155664): voltage-dependent calcium channel P/Q type alpha-1A [K04344]
  PRKACB (136149744): protein kinase A [K04345; EC 2.7.11.11]
  PRKACA (136155647): protein kinase A [K04345; EC 2.7.11.11]
  GNG12 (136150389): (RefSeq) guanine nucleotide-binding protein G(I)/G(S)/G(O) subunit gamma-12 [K04347]
  GNG14 (136155693): (RefSeq) putative guanine nucleotide-binding protein G(I)/G(S)/G(O) subunit gamma-14 isoform X1 [K04347]
  GNAO1 (136160996): (RefSeq) guanine nucleotide-binding protein G(o) subunit alpha isoform X1 [K04534]
  GNB1 (136168455): (RefSeq) guanine nucleotide-binding protein G(I)/G(S)/G(T) subunit beta-1 [K04536]
  GNB2 (136160803): (RefSeq) guanine nucleotide-binding protein G(I)/G(S)/G(T) subunit beta-2 [K04537]
  GNB4 (136173274): (RefSeq) guanine nucleotide-binding protein subunit beta-4 [K04538]
  GNB5 (136171633): (RefSeq) guanine nucleotide-binding protein subunit beta-5 isoform X1 [K04539]
  GNG3 (136169641): guanine nucleotide-binding protein G(I)/G(S)/G(O) subunit gamma-3 [K04540]
  GNG4 (136159735): guanine nucleotide-binding protein G(I)/G(S)/G(O) subunit gamma-4 [K04541]
  GNG5 (136149684): (RefSeq) guanine nucleotide-binding protein G(I)/G(S)/G(O) subunit gamma-5 [K04542]
  GNG7 (136155895): (RefSeq) guanine nucleotide-binding protein G(I)/G(S)/G(O) subunit gamma-7 [K04543]
  GNG8 (136158834): guanine nucleotide-binding protein G(I)/G(S)/G(O) subunit gamma-8 [K04544]
  GNG10 (136176285): guanine nucleotide-binding protein G(I)/G(S)/G(O) subunit gamma-10 [K04545]
  GNG11 (136171054): guanine nucleotide-binding protein G(I)/G(S)/G(O) subunit gamma-11 [K04546]
  GNG13 (136158427): guanine nucleotide-binding protein G(I)/G(S)/G(O) subunit gamma-13 [K04547]
  GNGT1 (136170807): guanine nucleotide-binding protein G(T) subunit gamma-T1 [K04548]
  GNGT2 (136149421): guanine nucleotide-binding protein G(I)/G(S)/G(O) subunit gamma-T2 [K04549]
  GABBR2 (136148455): gamma-aminobutyric acid type B receptor [K04615]
  GABBR1 (136151339): gamma-aminobutyric acid type B receptor [K04615]
  GNAI3 (136147969): (RefSeq) guanine nucleotide-binding protein G(i) subunit alpha-3 [K04630]
  GNAI2 (136166807): (RefSeq) guanine nucleotide-binding protein G(i) subunit alpha-2 [K04630]
  GNAI1 (136171075): (RefSeq) guanine nucleotide-binding protein G(i) subunit alpha-1 [K04630]
  HAP1 (136149376): huntingtin-associated protein 1 [K04647]
  CACNA1B (136155205): voltage-dependent calcium channel N type alpha-1B [K04849]
  CACNA1C (136173493): voltage-dependent calcium channel L type alpha-1C [K04850]
  CACNA1D (136166740): voltage-dependent calcium channel L type alpha-1D [K04851]
  CACNA1F (136153227): voltage-dependent calcium channel L type alpha-1F [K04853]
  CACNA1S (136168641): voltage-dependent calcium channel L type alpha-1S [K04857]
  KCNJ6 (136173603): potassium inwardly-rectifying channel subfamily J member 6 [K05000]
  SLC6A1 (136167863): solute carrier family 6 (neurotransmitter transporter, GABA) member 1 [K05034]
  SLC6A11 (136167862): solute carrier family 6 (neurotransmitter transporter, GABA) member 11 [K05044]
  SLC6A12 (136160213): solute carrier family 6 (neurotransmitter transporter, betaine/GABA) member 12 [K05045]
  SLC6A13 (136160219): solute carrier family 6 (neurotransmitter transporter, GABA) member 13 [K05046]
  GABRA5 (136147150): gamma-aminobutyric acid receptor subunit alpha [K05175]
  GABRA4 (136147948): gamma-aminobutyric acid receptor subunit alpha [K05175]
  GABRA2 (136147970): gamma-aminobutyric acid receptor subunit alpha [K05175]
  GABRA3 (136153325): gamma-aminobutyric acid receptor subunit alpha [K05175]
  GABRA6 (136168769): gamma-aminobutyric acid receptor subunit alpha [K05175]
  GABRA1 (136168779): gamma-aminobutyric acid receptor subunit alpha [K05175]
  GABRB3 (136147227): gamma-aminobutyric acid receptor subunit beta [K05181]
  GABRB1 (136147944): gamma-aminobutyric acid receptor subunit beta [K05181]
  GABRB2 (136168748): gamma-aminobutyric acid receptor subunit beta [K05181]
  GABRD (136169447): gamma-aminobutyric acid receptor subunit delta [K05184]
  GABRE (136154065): gamma-aminobutyric acid receptor subunit epsilon [K05185]
  GABRG3 (136147184): gamma-aminobutyric acid receptor subunit gamma [K05186]
  GABRG1 (136147963): gamma-aminobutyric acid receptor subunit gamma [K05186]
  GABRG2 (136168786): gamma-aminobutyric acid receptor subunit gamma [K05186]
  GABRP (136146697): gamma-aminobutyric acid receptor subunit pi [K05189]
  GABRR2 (136150763): gamma-aminobutyric acid receptor subunit rho [K05190]
  GABRR1 (136150776): gamma-aminobutyric acid receptor subunit rho [K05190]
  GABRR3 (136152489): gamma-aminobutyric acid receptor subunit rho [K05190]
  GABRQ (136154809): gamma-aminobutyric acid receptor subunit theta [K05192]
  SRC (136159577): tyrosine-protein kinase Src [K05704; EC 2.7.10.2]
  NSF (136149801): vesicle-fusing ATPase [K06027; EC 3.6.4.6]
  GNB3 (136160084): (RefSeq) guanine nucleotide-binding protein G(I)/G(S)/G(T) subunit beta-3 [K07825]
  GNG2 (136171916): (RefSeq) guanine nucleotide-binding protein G(I)/G(S)/G(O) subunit gamma-2 [K07826]
  ADCY1 (136170758): adenylate cyclase 1 [K08041; EC 4.6.1.1]
  ADCY2 (136146346): adenylate cyclase 2 [K08042; EC 4.6.1.1]
  ADCY3 (136163880): adenylate cyclase 3 [K08043; EC 4.6.1.1]
  ADCY4 (136171924): adenylate cyclase 4 [K08044; EC 4.6.1.1]
  ADCY5 (136173235): adenylate cyclase 5 [K08045; EC 4.6.1.1]
  ADCY6 (136167174): adenylate cyclase 6 [K08046; EC 4.6.1.1]
  ADCY7 (136160968): adenylate cyclase 7 [K08047; EC 4.6.1.1]
  ADCY8 (136144946): adenylate cyclase 8 [K08048; EC 4.6.1.1]
  ADCY9 (136160490): adenylate cyclase 9 [K08049; EC 4.6.1.1]
  GABARAP (136150309): GABA(A) receptor-associated protein [K08341]
  GABARAPL2 (136160859): GABA(A) receptor-associated protein [K08341]
  GABARAPL1 (136172196): GABA(A) receptor-associated protein [K08341]
  ABAT (136160525): 4-aminobutyrate aminotransferase / (S)-3-amino-2-methylpropionate transaminase [K13524; EC 2.6.1.19, 2.6.1.22]
  SLC38A2 (136167190): solute carrier family 38 (sodium-coupled neutral amino acid transporter), member 2 [K14207]
  SLC38A1 (136167191): solute carrier family 38 (sodium-coupled neutral amino acid transporter), member 1 [K14990]
  SLC38A5 (136153839): solute carrier family 38 (sodium-coupled neutral amino acid transporter), member 5 [K14992]
  SLC32A1 (136157997): solute carrier family 32 (vesicular inhibitory amino acid transporter) [K15015]
  PLCL1 (136165029): inactive phospholipase C-like protein 1 [K15375]
  GPHN (136171902): gephyrin [K15376; EC 2.10.1.1, 2.7.7.75]
  PRKCB (136157384): classical protein kinase C beta type [K19662; EC 2.7.11.13]
  PRKCG (136158932): classical protein kinase C gamma type [K19663; EC 2.7.11.13]
  SLC12A5 (136158034): solute carrier family 12 (potassium/chloride transporter), member 5 [K23967]
